Organism: Rodentibacter myodis. Proteins placed by automatic annotation (unreviewed entries).

Sub-pathway: L-leucine from 3-methyl-2-oxobutanoate
Step 1 of 4: 2-isopropylmalate synthase (EC 2.3.3.13). Genes: leuA (BKL49_00280, A0A1V3JUM9)
  3-methyl-2-oxobutanoate + acetyl-CoA + H2O = (2S)-2-isopropylmalate + CoA + H(+) [RHEA:21524]
Step 2 of 4: 3-isopropylmalate dehydratase (EC 4.2.1.33). Genes: leuD (BKL49_00265, A0A1V3JTM4), leuC (BKL49_00270, A0A1V3JUN2)
  (2R,3S)-3-isopropylmalate = (2S)-2-isopropylmalate [RHEA:32287]
Step 3 of 4: 3-isopropylmalate dehydrogenase (EC 1.1.1.85). Genes: leuB (BKL49_00275, A0A1V3JTS3)
  (2R,3S)-3-isopropylmalate + NAD(+) = 4-methyl-2-oxopentanoate + CO2 + NADH [RHEA:32271]
Step 4 of 4: branched-chain-amino-acid transaminase (EC 2.6.1.42). Genes: BKL49_06160 (A0A1V3JQR3)
  L-isoleucine + 2-oxoglutarate = (S)-3-methyl-2-oxopentanoate + L-glutamate [RHEA:24801]
  L-valine + 2-oxoglutarate = 3-methyl-2-oxobutanoate + L-glutamate [RHEA:24813]
  L-leucine + 2-oxoglutarate = 4-methyl-2-oxopentanoate + L-glutamate [RHEA:18321]

Pathway: L-leucine biosynthesis (amino-acid biosynthesis) in Rodentibacter myodis.
